AMP biosynthesis via de novo pathway in Corynebacterium canis

Class: Purine metabolism. Proteins placed by automatic annotation (unreviewed entries).

Sub-pathway: AMP from IMP
Step 1 of 2: adenylosuccinate synthase (EC 6.3.4.4). Genes: purA (FRX94_07930, A0A5C5UFU5)
  IMP + L-aspartate + GTP = N(6)-(1,2-dicarboxyethyl)-AMP + GDP + phosphate + 2 H(+) [RHEA:15753]
Step 2 of 2: adenylosuccinate lyase (EC 4.3.2.2). Genes: FRX94_06775 (A0A5C5UI47)
  N(6)-(1,2-dicarboxyethyl)-AMP = fumarate + AMP [RHEA:16853]
  (2S)-2-[5-amino-1-(5-phospho-beta-D-ribosyl)imidazole-4-carboxamido]succinate = 5-amino-1-(5-phospho-beta-D-ribosyl)imidazole-4-carboxamide + fumarate [RHEA:23920]
